Cofactor and Prosthetic Group Biosynthesis in Lysinimicrobium subtropicum NBRC 109396
Subsystem of EMBL GEMs Lysinimicrobium subtropicum NBRC 109396, a genome-scale metabolic model of Lysinimicrobium subtropicum NBRC 109396. It holds 82 reactions and 77 genes.
The model file names no subsystems; reactions are grouped by the subsystem or pathway that their identifiers have in BiGG, VMH, KEGG or MetaCyc, so a group may be only a fragment of its pathway.

- Chorismate + L-Glutamine -> 4-amino-4-deoxychorismate + L-Glutamate in the cytosol. 4-amino-4-deoxychorismate synthase (EC 2.6.1.85), encoded by WP_062305359.1 and WP_062306082.1.
- 4-amino-4-deoxychorismate -> 4-Aminobenzoate + H+ + Pyruvate in the cytosol. 4-aminobenzoate synthase (EC 4.1.3.38), encoded by WP_082105156.1 or WP_082105540.1.
- Glyceraldehyde 3-phosphate + H+ + Pyruvate -> CO2 + 1-deoxy-D-xylulose 5-phosphate in the cytosol. 1-deoxy-D-xylulose 5-phosphate synthase (EC 2.2.1.7), encoded by WP_062303515.1.
- 1-deoxy-D-xylulose 5-phosphate + H+ + NADPH -> 2-C-methyl-D-erythritol 4-phosphate + NADP+ in the cytosol. 1-deoxy-D-xylulose reductoisomerase (EC 1.1.1.267), encoded by WP_062301250.1.
- 2-C-methyl-D-erythritol 4-phosphate + CTP + H+ -> 4-(cytidine 5'-diphospho)-2-C-methyl-D-erythritol + Diphosphate in the cytosol. 2-C-methyl-D-erythritol 4-phosphate cytidylyltransferase (EC 2.7.7.60), encoded by WP_062304654.1.
- 4-(cytidine 5'-diphospho)-2-C-methyl-D-erythritol + ATP -> 2-phospho-4-(cytidine 5'-diphospho)-2-C-methyl-D-erythritol + ADP + H+ in the cytosol. 4-(cytidine 5'-diphospho)-2-C-methyl-D-erythritol kinase (EC 2.7.1.148), encoded by WP_062301755.1.
- 2-phospho-4-(cytidine 5'-diphospho)-2-C-methyl-D-erythritol -> 2-C-methyl-D-erythritol 2,4-cyclodiphosphate + CMP in the cytosol. 2-C-methyl-D-erythritol 2,4-cyclodiphosphate synthase (EC 4.6.1.12), encoded by WP_062304657.1.
- 2-C-methyl-D-erythritol 2,4-cyclodiphosphate + NADH -> 1-hydroxy-2-methyl-2-(E)-butenyl 4-diphosphate + H2O + NAD+ in the cytosol. 2C-methyl-D-erythritol 2,4 cyclodiphosphate dehydratase, encoded by WP_062301254.1.
- H+ + 1-hydroxy-2-methyl-2-(E)-butenyl 4-diphosphate + NADH -> Dimethylallyl diphosphate + H2O + NAD+ in the cytosol. 1-hydroxy-2-methyl-2-(E)-butenyl 4-diphosphate reductase (dmpp) (EC 1.17.1.2), encoded by WP_062306910.1 or WP_082105234.1.
- Dimethylallyl diphosphate + Isopentenyl diphosphate -> Geranyl diphosphate + Diphosphate in the cytosol. Dimethylallyltranstransferase (EC 2.5.1.1), encoded by WP_062303142.1 or WP_082105325.1 or WP_082105487.1.
- Geranyl diphosphate + Isopentenyl diphosphate -> Farnesyl diphosphate + Diphosphate in the cytosol. Geranyltranstransferase (EC 2.5.1.10), encoded by WP_062301882.1 or WP_062303142.1 or WP_082105325.1.
- Farnesyl diphosphate + 5 Isopentenyl diphosphate -> All-trans-Octaprenyl diphosphate + 5 Diphosphate in the cytosol. Octaprenyl pyrophosphate synthase (EC 2.5.1.90), encoded by WP_062303142.1 or WP_082105325.1.
- 1,4-Dihydroxy-2-naphthoate + All-trans-Octaprenyl diphosphate -> 2-Demethylmenaquinone 8 + CO2 + H+ + Diphosphate in the cytosol. 1,4-dihydroxy-2-naphthoate octaprenyltransferase, encoded by WP_062303003.1.
- H+ + 1-hydroxy-2-methyl-2-(E)-butenyl 4-diphosphate + NADH -> H2O + Isopentenyl diphosphate + NAD+ in the cytosol. 1-hydroxy-2-methyl-2-(E)-butenyl 4-diphosphate reductase (ipdp) (EC 1.17.1.2), encoded by WP_062306910.1 or WP_082105234.1.
- ATP + Dihydropteroate + L-Glutamate -> ADP + 7,8-Dihydrofolate + H+ + Phosphate in the cytosol. Dihydrofolate synthase (EC 6.3.2.17), encoded by WP_062301167.1.
- 7,8-Dihydrofolate + H+ + NADPH <-> NADP+ + 5,6,7,8-Tetrahydrofolate in the cytosol. Dihydrofolate reductase (EC 1.5.1.3), encoded by WP_062301307.1 or WP_062303176.1.
- ATP + L-Glutamate + TRNA (Glu) -> AMP + L-Glutamyl-tRNA(Glu) + Diphosphate in the cytosol. Glutamyl-tRNA synthetase (EC 6.1.1.24), no gene assigned.
- L-Glutamyl-tRNA(Glu) + H+ + NADPH -> L-Glutamate 1-semialdehyde + NADP+ + TRNA (Glu) in the cytosol. Glutamyl-tRNA reductase (EC 1.2.1.70), encoded by WP_082105233.1.
- L-Glutamate 1-semialdehyde <-> 5-Amino-4-oxopentanoate in the cytosol. Glutamate-1-semialdehyde aminotransferase (EC 5.4.3.8), encoded by WP_062302188.1 or WP_062303914.1 or WP_062306387.1.
- 2 5-Amino-4-oxopentanoate -> H+ + 2 H2O + Porphobilinogen in the cytosol. Porphobilinogen synthase (EC 4.2.1.24), encoded by WP_062303915.1.
- H2O + 4 Porphobilinogen -> Hydroxymethylbilane + 4 Ammonium in the cytosol. Hydroxymethylbilane synthase (EC 4.3.1.8), encoded by WP_062303917.1.
- Hydroxymethylbilane -> H2O + Uroporphyrinogen III in the cytosol. Uroporphyrinogen-III synthase (EC 4.2.1.75), encoded by WP_062303916.1.
- 2 S-Adenosyl-L-methionine + Uroporphyrinogen III -> 2 S-Adenosyl-L-homocysteine + Dihydrosirohydrochlorin + H+ in the cytosol. Uroporphyrinogen methyltransferase (EC 2.1.1.107), encoded by WP_062303908.1.
- Dihydrosirohydrochlorin + NAD+ -> H+ + NADH + Sirohydrochlorin in the cytosol. Sirohydrochlorin dehydrogenase (NAD) (EC 1.3.1.76), encoded by WP_062303908.1.
- Fe2+ + Sirohydrochlorin -> 3 H+ + Siroheme in the cytosol. Sirohydrochlorin ferrochelatase (EC 4.99.1.4), encoded by WP_062303908.1.
- Dihydrosirohydrochlorin + NAD+ -> H+ + NADH + Sirohydrochlorin 2 in the cytosol. SHCHD3, encoded by WP_062303908.1.
- 4 H+ + Uroporphyrinogen III -> 4 CO2 + Coproporphyrinogen III in the cytosol. Uroporphyrinogen decarboxylase (uroporphyrinogen III) (EC 4.1.1.37), encoded by WP_062301896.1.
- Coproporphyrinogen III + 2 H+ + O2 -> 2 CO2 + 2 H2O + Protoporphyrinogen IX in the cytosol. Coproporphyrinogen oxidase (O2 required) (EC 1.3.3.3), encoded by WP_062303875.1.
- 1.5 O2 + Protoporphyrinogen IX -> 3 H2O + Protoporphyrin in the cytosol. Protoporphyrinogen oxidase (aerobic) (EC 1.3.3.4), encoded by WP_062301897.1 or WP_062305712.1 or WP_082105543.1.
- Fe2+ + Protoporphyrin -> 2 H+ + Protoheme in the cytosol. Ferrochelatase (EC 4.99.1.1), encoded by WP_062301901.1.
- 3 Fumarate + Protoporphyrinogen IX -> Protoporphyrin + 3 Succinate in the cytosol. Protoporphyrinogen oxidase (anaerobic) (EC 1.3.3.4), encoded by WP_082105543.1.
- 2-Demethylmenaquinol 8 + S-Adenosyl-L-methionine -> S-Adenosyl-L-homocysteine + H+ + Menaquinol 8 in the cytosol. S-adenosylmethione:2-demthylmenaquinole methyltransferase (menaquinone 8) (EC 2.1.1.163), no gene assigned.
- L-Aspartate + H+ -> Beta-Alanine + CO2 in the cytosol. Aspartate 1-decarboxylase (EC 4.1.1.15), encoded by WP_062304605.1 or WP_062306511.1.
- Beta-Alanine + ATP + (R)-Pantoate -> AMP + H+ + (R)-Pantothenate + Diphosphate in the cytosol. Pantothenate synthase (EC 6.3.2.1), encoded by WP_082105430.1.
- ATP + (R)-Pantothenate -> D-4'-Phosphopantothenate + ADP + H+ in the cytosol. Pantothenate kinase (EC 2.7.1.33), encoded by WP_062303485.1.
- D-4'-Phosphopantothenate + CTP + L-Cysteine -> N-((R)-4-Phosphopantothenoyl)-L-cysteine + CMP + H+ + Diphosphate in the cytosol. Phosphopantothenate-cysteine ligase (EC 6.3.2.5), encoded by WP_062306258.1.
- N-((R)-4-Phosphopantothenoyl)-L-cysteine + H+ -> CO2 + Pantetheine 4'-phosphate in the cytosol. Phosphopantothenoylcysteine decarboxylase (EC 4.1.1.36), encoded by WP_062306258.1.
- ATP + H+ + Pantetheine 4'-phosphate -> Dephospho-CoA + Diphosphate in the cytosol. Pantetheine-phosphate adenylyltransferase (EC 2.7.7.3), encoded by WP_062303973.1.
- ATP + Dephospho-CoA -> ADP + CoA + H+ in the cytosol. Dephospho-CoA kinase (EC 2.7.1.24), encoded by WP_062306905.1.
- L-Aspartate + Ubiquinone-8 -> H+ + Iminoaspartate + Ubiquinol-8 in the cytosol. L-aspartate oxidase, encoded by WP_062304713.1.
- Dihydroxyacetone phosphate + Iminoaspartate -> 2 H2O + Phosphate + Quinolinate in the cytosol. Quinolinate synthase (EC 2.5.1.72), encoded by WP_062303666.1.
- 2 H+ + 5-Phospho-alpha-D-ribose 1-diphosphate + Quinolinate -> CO2 + Nicotinate D-ribonucleotide + Diphosphate in the cytosol. Nicotinate-nucleotide diphosphorylase (carboxylating) (EC 2.4.2.19), encoded by WP_062304614.1.
- L-Aspartate + Menaquinone 8 -> H+ + Iminoaspartate + Menaquinol 8 in the cytosol. L-aspartate oxidase, encoded by WP_062304713.1.
- L-Aspartate + Fumarate -> H+ + Iminoaspartate + Succinate in the cytosol. L-aspartate oxidase (EC 1.5.99), encoded by WP_062304713.1.
- L-Aspartate + O2 -> H+ + Hydrogen peroxide + Iminoaspartate in the cytosol. L-aspartate oxidase (EC 1.4.3.16), encoded by WP_062304713.1.
- Chorismate -> 4-Hydroxybenzoate + Pyruvate in the cytosol. Chorismate pyruvate lyase (EC 4.1.3.40), no gene assigned.
- D-Ribulose 5-phosphate -> 3,4-dihydroxy-2-butanone 4-phosphate + Formate + H+ in the cytosol. 3,4-Dihydroxy-2-butanone-4-phosphate synthase (EC 4.1.99.12), encoded by WP_082105335.1.
- 4-(1-D-Ribitylamino)-5-aminouracil + 3,4-dihydroxy-2-butanone 4-phosphate -> 6,7-Dimethyl-8-(1-D-ribityl)lumazine + 2 H2O + Phosphate in the cytosol. Riboflavin synthase (EC 2.5.1.78), encoded by WP_062306280.1 and WP_062306284.1.
- 2 6,7-Dimethyl-8-(1-D-ribityl)lumazine -> 4-(1-D-Ribitylamino)-5-aminouracil + Riboflavin in the cytosol. Riboflavin synthase (EC 2.5.1.9), encoded by WP_062306280.1 and WP_062306284.1.
- ATP + Riboflavin -> ADP + FMN + H+ in the cytosol. Riboflavin kinase (EC 2.7.1.26), encoded by WP_062301271.1 or WP_062307062.1.
- ATP + FMN + H+ -> FAD + Diphosphate in the cytosol. FMN adenylyltransferase (EC 2.7.7.2), encoded by WP_062301271.1.
- FMN + H+ + NADH -> Reduced FMN + NAD+ in the cytosol. FMN reductase (EC 1.5.1.42), encoded by WP_062303933.1 or WP_062305884.1 or WP_062307631.1.
- ATP + GDP -> AMP + H+ + Guanosine 3',5'-bis(diphosphate) in the cytosol. GDP diphosphokinase (EC 2.7.6.5), no gene assigned.
- H2O + Guanosine 3',5'-bis(diphosphate) -> GDP + Diphosphate in the cytosol. Guanosine-3',5'-bis(diphosphate) 3'-diphosphatase (EC 3.1.7.2), encoded by WP_062301813.1.
- Oxidized glutathione + H+ + NADPH <-> 2 Reduced glutathione + NADP+ in the cytosol. Glutathione oxidoreductase (EC 1.8.1.7), no gene assigned.
- GTP + H2O -> 2-Amino-4-hydroxy-6-(erythro-1,2,3-trihydroxypropyl)dihydropteridine triphosphate + Formate + H+ in the cytosol. GTP cyclohydrolase I (EC 3.5.4.16), encoded by WP_062304583.1.
- 2-Amino-4-hydroxy-6-(erythro-1,2,3-trihydroxypropyl)dihydropteridine triphosphate + H2O -> Dihydroneopterin monophosphate + H+ + Diphosphate in the cytosol. Dihydroneopterin triphosphate pyrophosphatase (EC 3.6.1.67), encoded by WP_062301431.1 or WP_062304078.1 or WP_062304829.1 or WP_062306114.1 or WP_062307236.1.
- Dihydroneopterin monophosphate + H2O -> Dihydroneopterin + Phosphate in the cytosol. Dihydroneopterin monophosphate dephosphorylase (EC 3.6.1.-), encoded by WP_062301431.1.
- GTP + 3 H2O -> 2,5-Diamino-6-(ribosylamino)-4-(3H)-pyrimidinone 5'-phosphate + Formate + 2 H+ + Diphosphate in the cytosol. GTP cyclohydrolase II (25drapp) (EC 3.5.4.25), encoded by WP_082105335.1.
- 2,5-Diamino-6-(ribosylamino)-4-(3H)-pyrimidinone 5'-phosphate + H+ + H2O -> 5-Amino-6-(5'-phosphoribosylamino)uracil + Ammonium in the cytosol. Diaminohydroxyphosphoribosylaminopryrimidine deaminase (25drapp) (EC 3.5.4.26), encoded by WP_062306682.1.
- 5-Amino-6-(5'-phosphoribosylamino)uracil + H+ + NADPH -> 5-Amino-6-(5'-phosphoribitylamino)uracil + NADP+ in the cytosol. 5-amino-6-(5-phosphoribosylamino)uracil reductase (EC 1.1.1.193), encoded by WP_062306682.1.
- 5-Amino-6-(5'-phosphoribitylamino)uracil + H2O -> 4-(1-D-Ribitylamino)-5-aminouracil + Phosphate in the cytosol. Pyrimidine phosphatase (EC 3.1.3.-), no gene assigned.
- ATP + GTP -> AMP + Guanosine 3'-diphosphate 5'-triphosphate + H+ in the cytosol. GTP diphosphokinase (EC 2.7.6.5), encoded by WP_062303834.1 or WP_082105556.1.
- Guanosine 3'-diphosphate 5'-triphosphate + H2O -> GTP + Diphosphate in the cytosol. Guanosine 3'-diphosphate 5'-triphosphate 3'-diphosphatase (EC 3.1.7.2), encoded by WP_062301813.1.
- Chorismate <-> Isochorismate in the cytosol. Isochorismate synthase (EC 5.4.4.2), encoded by WP_082105292.1.
- Isochorismate + Succinate semialdehyde-thiamin diphosphate anion -> 2-Succinyl-6-hydroxy-2,4-cyclohexadiene-1-carboxylate + Pyruvate + Thiamine diphosphate in the cytosol. 2-succinyl-6-hydroxy-2,4-cyclohexadiene 1-carboxylate synthase, encoded by WP_082105290.1.
- 2-Succinyl-6-hydroxy-2,4-cyclohexadiene-1-carboxylate -> H2O + O-Succinylbenzoate in the cytosol. O-succinylbenzoate-CoA synthase (EC 4.2.1.113), encoded by WP_082105289.1.
- ATP + CoA + O-Succinylbenzoate -> AMP + Diphosphate + O-Succinylbenzoyl-CoA in the cytosol. O-succinylbenzoate-CoA ligase (EC 6.2.1.26), encoded by WP_062303758.1 or WP_082105315.1.
- O-Succinylbenzoyl-CoA -> CoA + 1,4-Dihydroxy-2-naphthoate in the cytosol. Naphthoate synthase (EC 4.1.3.36), encoded by WP_062303025.1.
- 2-Oxoglutarate + H+ + Thiamine diphosphate -> CO2 + Succinate semialdehyde-thiamin diphosphate anion in the cytosol. 2-oxoglutarate decarboxylase (EC 4.1.1.71), encoded by WP_082105290.1.
- 3-Methyl-2-oxobutanoate + H2O + 5,10-Methylenetetrahydrofolate -> 2-Dehydropantoate + 5,6,7,8-Tetrahydrofolate in the cytosol. 3-methyl-2-oxobutanoate hydroxymethyltransferase (EC 2.1.2.11), encoded by WP_062303723.1.
- 2-Dehydropantoate + H+ + NADPH -> NADP+ + (R)-Pantoate in the cytosol. 2-dehydropantoate 2-reductase (EC 1.1.1.169), encoded by WP_062307947.1.
- H2O + NAD+ -> AMP + 2 H+ + NMN in the cytosol. NAD diphosphatase (EC 3.6.1.9), encoded by WP_082105252.1 or WP_082105473.1.
- ATP + H+ + NMN -> NAD+ + Diphosphate in the cytosol. Nicotinamide-nucleotide adenylyltransferase (EC 2.7.7.18), no gene assigned.
- ATP + NAD+ -> ADP + H+ + NADP+ in the cytosol. NAD kinase (EC 2.7.1.23), encoded by WP_062307264.1.
- ATP + Deamino-NAD+ + Ammonium -> AMP + H+ + NAD+ + Diphosphate in the cytosol. NAD synthase (nh3) (EC 6.3.1.5), encoded by WP_062303722.1.
- ATP + Thiamin -> ADP + H+ + Thiamin monophosphate in the cytosol. Thiamine kinase (EC 2.7.1.89), no gene assigned.
- ATP + Thiamin monophosphate -> ADP + Thiamine diphosphate in the cytosol. Thiamine-phosphate kinase (EC 2.7.4.16), encoded by WP_062303979.1.
- 4-Hydroxy-L-threonine + ATP -> ADP + H+ + O-Phospho-4-hydroxy-L-threonine in the cytosol. 4-Hydroxy-L-threonine kinase (EC 2.7.1), no gene assigned.
- H2O + O-Phospho-4-hydroxy-L-threonine -> 4-Hydroxy-L-threonine + Phosphate in the cytosol. 4-Hydroxy-L-threonine synthase (EC 4.2.3.1), encoded by WP_062302616.1.
- H2O + Pyridoxine 5'-phosphate -> Phosphate + Pyridoxine in the cytosol. Pyridoxine 5-phosphate phosphatase (EC 3.1.3.74), encoded by WP_062304045.1.
- ATP + Pyridoxine -> ADP + H+ + Pyridoxine 5'-phosphate in the cytosol. Pyridoxine kinase (EC 2.7.1.35), no gene assigned.

Genes: WP_062302616.1, WP_082105156.1, WP_082105540.1, WP_062305359.1, WP_062306082.1, WP_062306682.1, WP_062304605.1, WP_062306511.1, WP_062304713.1, WP_062301755.1, WP_062303875.1, WP_082105335.1, WP_062301307.1, WP_062303176.1, WP_062301167.1, WP_062303003.1, WP_062303142.1, WP_082105325.1, WP_082105487.1, WP_062306910.1, WP_082105234.1, WP_062301431.1, WP_062304078.1, WP_062304829.1, WP_062306114.1, WP_062307236.1, WP_062306905.1, WP_062307947.1, WP_062301250.1, WP_062303515.1, WP_062301901.1, WP_062301271.1, WP_062303933.1, WP_062305884.1, WP_062307631.1, WP_062302188.1, WP_062303914.1, WP_062306387.1, WP_062301813.1, WP_082105233.1, WP_062301882.1, WP_062304583.1, WP_062303834.1, WP_082105556.1, WP_062303917.1, WP_082105292.1, WP_062301254.1, WP_062304657.1, WP_062304654.1, WP_062303723.1, WP_082105252.1, WP_082105473.1, WP_062307264.1, WP_062303722.1, WP_062304614.1, WP_062303025.1, WP_082105290.1, WP_082105430.1, WP_062304045.1, WP_062303485.1, WP_062303915.1, WP_062306258.1, WP_062301897.1, WP_062305712.1, WP_082105543.1, WP_062303973.1, WP_062303666.1, WP_062307062.1, WP_062306280.1, WP_062306284.1, WP_062303908.1, WP_062303758.1, WP_082105315.1, WP_082105289.1, WP_062303979.1, WP_062303916.1, WP_062301896.1